Pathway: Nonribosomal peptide structures - Intestinimonas butyriciproducens
KEGG pathway ibu01054
Organism: Intestinimonas butyriciproducens (Prokaryotes > Bacteria > Clostridia > Intestinimonas)
Genes are placed on KEGG's reference pathway by orthology. The organism may not use every step.
Class: Metabolism > Metabolism of terpenoids and polyketides

[Genes]
* IB211_00147: Aspartate racemase [K01779; EC 5.1.1.13]
